One subsystem of EMBL GEMs Bordetella bronchialis AU3182, a genome-scale metabolic model of Bordetella bronchialis AU3182: 3 reactions and 1 gene.
The model file names no subsystems; reactions are grouped by the subsystem or pathway that their identifiers have in BiGG, VMH, KEGG or MetaCyc, so a group may be only a fragment of its pathway.

1. FMN reductase  NADPH dependent
   FMN + H+ + NADPH → NADP+ + Flavin mononucleotide reduced  (cytosol)

2. NADH dehydrogenase  Menaquinone 7  no proton
   H+ + NADH + Menaquinone 7 → NAD+ + Menaquinol 7  (cytosol)
   Genes: WP_066349984.1

3. Nitrate reductase
   2 H+ [cytosol] + Nitrate [cytosol] + Menaquinol 7 [cytosol] → H2O [cytosol] + Nitrite [cytosol] + 2 H+ [extracellular space] + Menaquinone 7 [cytosol]

Subsystem: Membrane bioenergetics